ecModel_batch (Yeast-Species-GEMs, ec_Saccharomyces_cerevisiae_GEM): Reactions with no subsystem (part 11 of 22)
Organism: Saccharomyces cerevisiae S288C
4621 reactions and 1203 genes.

2142. phosphatidylethanolamine (1-18:1, 2-18:1) transport, mitochondrial membrane-ER membrane
   phosphatidylethanolamine (1-18:1, 2-18:1) [mitochondrial membrane] => phosphatidylethanolamine (1-18:1, 2-18:1) [endoplasmic reticulum membrane]

2143. phosphatidylethanolamine (1-18:1, 2-18:1) transport, vacuolar membrane-ER membrane (reversible)
   phosphatidylethanolamine (1-18:1, 2-18:1) [endoplasmic reticulum membrane] => phosphatidylethanolamine (1-18:1, 2-18:1) [vacuolar membrane]

2144. phosphatidylethanolamine (1-18:1, 2-18:1) transport, vacuolar membrane-ER membrane
   phosphatidylethanolamine (1-18:1, 2-18:1) [vacuolar membrane] => phosphatidylethanolamine (1-18:1, 2-18:1) [endoplasmic reticulum membrane]

2145. phosphatidylethanolamine (1-18:1, 2-18:1) transport, ER membrane-cell envelope (arm)
   phosphatidylethanolamine (1-18:1, 2-18:1) => pmet_r_3892  (endoplasmic reticulum membrane)
   Genes: DRS2 or DNF2 or DNF1

2146. phosphatidylethanolamine (1-18:1, 2-18:1) transport, ER membrane-cell envelope (No1)
   2.1786e-06 prot_P39524 [cytoplasm] + pmet_r_3892 [endoplasmic reticulum membrane] => phosphatidylethanolamine (1-18:1, 2-18:1) [cell envelope]
   Genes: DRS2

2147. phosphatidylethanolamine (1-18:1, 2-18:1) transport, ER membrane-cell envelope (reversible) (arm)
   phosphatidylethanolamine (1-18:1, 2-18:1) => pmet_r_3892_REV  (cell envelope)
   Genes: DRS2 or DNF2 or DNF1

2148. phosphatidylethanolamine (1-18:1, 2-18:1) transport, ER membrane-cell envelope (reversible) (No1)
   2.1786e-06 prot_P39524 [cytoplasm] + pmet_r_3892_REV [cell envelope] => phosphatidylethanolamine (1-18:1, 2-18:1) [endoplasmic reticulum membrane]
   Genes: DRS2

2149. phosphatidylethanolamine (1-18:1, 2-18:1) transport, Golgi membrane-ER membrane (reversible) (arm)
   phosphatidylethanolamine (1-18:1, 2-18:1) => pmet_r_3828_REV  (endoplasmic reticulum membrane)
   Genes: DRS2 or DNF2 or DNF1

2150. phosphatidylethanolamine (1-18:1, 2-18:1) transport, Golgi membrane-ER membrane (reversible) (No1)
   2.1786e-06 prot_P39524 [cytoplasm] + pmet_r_3828_REV [endoplasmic reticulum membrane] => phosphatidylethanolamine (1-18:1, 2-18:1) [Golgi membrane]
   Genes: DRS2

2151. phosphatidylethanolamine (1-18:1, 2-18:1) transport, Golgi membrane-ER membrane (arm)
   phosphatidylethanolamine (1-18:1, 2-18:1) => pmet_r_3828  (Golgi membrane)
   Genes: DRS2 or DNF2 or DNF1

2152. phosphatidylethanolamine (1-18:1, 2-18:1) transport, Golgi membrane-ER membrane (No1)
   2.1786e-06 prot_P39524 [cytoplasm] + pmet_r_3828 [Golgi membrane] => phosphatidylethanolamine (1-18:1, 2-18:1) [endoplasmic reticulum membrane]
   Genes: DRS2

2153. phosphatidylethanolamine (1-18:1, 2-18:1) transport, Golgi membrane-ER membrane (No2)
   2.1786e-06 prot_Q12675 [cytoplasm] + pmet_r_3828 [Golgi membrane] => phosphatidylethanolamine (1-18:1, 2-18:1) [endoplasmic reticulum membrane]
   Genes: DNF2

2154. phosphatidylethanolamine (1-18:1, 2-18:1) transport, Golgi membrane-ER membrane (reversible) (No2)
   2.1786e-06 prot_Q12675 [cytoplasm] + pmet_r_3828_REV [endoplasmic reticulum membrane] => phosphatidylethanolamine (1-18:1, 2-18:1) [Golgi membrane]
   Genes: DNF2

2155. phosphatidylethanolamine (1-18:1, 2-18:1) transport, Golgi membrane-ER membrane (reversible) (No3)
   2.1786e-06 prot_P32660 [cytoplasm] + pmet_r_3828_REV [endoplasmic reticulum membrane] => phosphatidylethanolamine (1-18:1, 2-18:1) [Golgi membrane]
   Genes: DNF1

2156. phosphatidylethanolamine (1-18:1, 2-18:1) transport, ER membrane-cell envelope (reversible) (No2)
   2.1786e-06 prot_Q12675 [cytoplasm] + pmet_r_3892_REV [cell envelope] => phosphatidylethanolamine (1-18:1, 2-18:1) [endoplasmic reticulum membrane]
   Genes: DNF2

2157. phosphatidylethanolamine (1-18:1, 2-18:1) transport, ER membrane-cell envelope (reversible) (No3)
   2.1786e-06 prot_P32660 [cytoplasm] + pmet_r_3892_REV [cell envelope] => phosphatidylethanolamine (1-18:1, 2-18:1) [endoplasmic reticulum membrane]
   Genes: DNF1

2158. phosphatidylethanolamine (1-18:1, 2-18:1) transport, ER membrane-cell envelope (No2)
   2.1786e-06 prot_Q12675 [cytoplasm] + pmet_r_3892 [endoplasmic reticulum membrane] => phosphatidylethanolamine (1-18:1, 2-18:1) [cell envelope]
   Genes: DNF2

2159. phosphatidylethanolamine (1-18:1, 2-18:1) transport, ER membrane-cell envelope (No3)
   2.1786e-06 prot_P32660 [cytoplasm] + pmet_r_3892 [endoplasmic reticulum membrane] => phosphatidylethanolamine (1-18:1, 2-18:1) [cell envelope]
   Genes: DNF1

2160. O-Phosphoryl-Ethanolamine transport in via proton symport (No3)
   2.1786e-06 prot_P32660 [cytoplasm] + pmet_r_4457 [extracellular] => H+ [cytoplasm] + O-phosphoethanolamine [cytoplasm]
   Genes: DNF1

2161. O-phosphoethanolamine transport
   H+ [cytoplasm] + O-phosphoethanolamine [cytoplasm] => H+ [endoplasmic reticulum] + O-phosphoethanolamine [endoplasmic reticulum]
   Note: NOTES: added after Gapfilling (PR #185); MNXR135002

2162. O-phosphoethanolamine transport (reversible)
   H+ [endoplasmic reticulum] + O-phosphoethanolamine [endoplasmic reticulum] => H+ [cytoplasm] + O-phosphoethanolamine [cytoplasm]
   Note: NOTES: added after Gapfilling (PR #185); MNXR135002

2163. O-Phosphoryl-Ethanolamine transport in via proton symport (reversible) (arm)
   H+ + O-phosphoethanolamine => pmet_r_4457_REV  (cytoplasm)
   Genes: DRS2 or DNF2 or DNF1

2164. O-Phosphoryl-Ethanolamine transport in via proton symport (reversible) (No1)
   2.1786e-06 prot_P39524 [cytoplasm] + pmet_r_4457_REV [cytoplasm] => H+ [extracellular] + O-phosphoethanolamine [extracellular]
   Genes: DRS2

2165. O-Phosphoryl-Ethanolamine transport in via proton symport (arm)
   H+ + O-phosphoethanolamine => pmet_r_4457  (extracellular)
   Genes: DRS2 or DNF2 or DNF1

2166. O-Phosphoryl-Ethanolamine transport in via proton symport (No1)
   2.1786e-06 prot_P39524 [cytoplasm] + pmet_r_4457 [extracellular] => H+ [cytoplasm] + O-phosphoethanolamine [cytoplasm]
   Genes: DRS2

2167. O-Phosphoryl-Ethanolamine transport in via proton symport (No2)
   2.1786e-06 prot_Q12675 [cytoplasm] + pmet_r_4457 [extracellular] => H+ [cytoplasm] + O-phosphoethanolamine [cytoplasm]
   Genes: DNF2

2168. O-Phosphoryl-Ethanolamine transport in via proton symport (reversible) (No2)
   2.1786e-06 prot_Q12675 [cytoplasm] + pmet_r_4457_REV [cytoplasm] => H+ [extracellular] + O-phosphoethanolamine [extracellular]
   Genes: DNF2

2169. O-Phosphoryl-Ethanolamine transport in via proton symport (reversible) (No3)
   2.1786e-06 prot_P32660 [cytoplasm] + pmet_r_4457_REV [cytoplasm] => H+ [extracellular] + O-phosphoethanolamine [extracellular]
   Genes: DNF1

2170. draw_prot_P32771
   41.0415 prot_pool => prot_P32771  (cytoplasm)
   Genes: SFA1

2171. draw_prot_P32784
   85.6934 prot_pool => prot_P32784  (cytoplasm)
   Genes: SCT1

2172. draw_prot_P32785
   44.6165 prot_pool => prot_P32785  (cytoplasm)
   Genes: FMT1

2173. draw_prot_P32791
   78.8529 prot_pool => prot_P32791  (cytoplasm)
   Genes: FRE1

2174. draw_prot_P32796
   77.241 prot_pool => prot_P32796  (cytoplasm)
   Genes: CAT2

2175. draw_prot_P32799
   15.021 prot_pool => prot_P32799  (cytoplasm)
   Genes: COX13

2176. draw_prot_P32842
   17.0373 prot_pool => prot_P32842  (cytoplasm)
   Genes: VMA11

2177. draw_prot_P32861
   55.9873 prot_pool => prot_P32861  (cytoplasm)
   Genes: UGP1

2178. draw_prot_P32874
   259.161 prot_pool => prot_P32874  (cytoplasm)
   Genes: HFA1

2179. draw_prot_P32875
   46.2467 prot_pool => prot_P32875  (cytoplasm)
   Genes: LIP5

2180. draw_prot_P32891
   65.2919 prot_pool => prot_P32891  (cytoplasm)
   Genes: DLD1

2181. draw_prot_P32895
   47.0471 prot_pool => prot_P32895  (cytoplasm)
   Genes: PRS1

2182. draw_prot_P32903
   4.5005 prot_pool => prot_P32903  (cytoplasm)
   Genes: PMP1

2183. draw_prot_P32906
   63.0566 prot_pool => prot_P32906  (cytoplasm)
   Genes: MNS1

2184. draw_prot_P33300
   44.8076 prot_pool => prot_P33300  (cytoplasm)
   Genes: SUR1

2185. draw_prot_P33312
   27.1159 prot_pool => prot_P33312  (cytoplasm)
   Genes: RIB7

2186. draw_prot_P33315
   75.0286 prot_pool => prot_P33315  (cytoplasm)
   Genes: TKL2

2187. draw_prot_P33317
   15.3072 prot_pool => prot_P33317  (cytoplasm)
   Genes: DUT1

2188. draw_prot_P33327
   124.331 prot_pool => prot_P33327  (cytoplasm)
   Genes: GDH2

2189. draw_prot_P33330
   43.415 prot_pool => prot_P33330  (cytoplasm)
   Genes: SER1

2190. draw_prot_P33333
   33.8865 prot_pool => prot_P33333  (cytoplasm)
   Genes: SLC1

2191. draw_prot_P33401
   63.1111 prot_pool => prot_P33401  (cytoplasm)
   Genes: PGM1

2192. draw_prot_P33412
   36.8624 prot_pool => prot_P33412  (cytoplasm)
   Genes: ECT1

2193. draw_prot_P33421
   22.0678 prot_pool => prot_P33421  (cytoplasm)
   Genes: SDH3

2194. draw_prot_P33550
   50.6507 prot_pool => prot_P33550  (cytoplasm)
   Genes: KTR2

2195. draw_prot_P33734
   61.0673 prot_pool => prot_P33734  (cytoplasm)
   Genes: HIS7

2196. draw_prot_P33751
   26.7331 prot_pool => prot_P33751  (cytoplasm)
   Genes: PAD1

2197. 3-hexaprenyl-4-hydroxy-5-methoxybenzoate decarboxylase (No1)
   3-hexaprenyl-4-hydroxy-5-methoxybenzoic acid [mitochondrion] + H+ [mitochondrion] + 2.2237e-06 prot_P33751 [cytoplasm] + 2.2237e-06 prot_Q03034 [cytoplasm] => 2-hexaprenyl-6-methoxyphenol [mitochondrion] + carbon dioxide [mitochondrion]
   Genes: PAD1 and FDC1

2198. draw_prot_P33775
   92.6744 prot_pool => prot_P33775  (cytoplasm)
   Genes: PMT1

2199. draw_prot_P33893
   61.8682 prot_pool => prot_P33893  (cytoplasm)
   Genes: PET112

2200. draw_prot_P34163
   62.9785 prot_pool => prot_P34163  (cytoplasm)
   Genes: TGL1

2201. draw_prot_P34227
   29.4955 prot_pool => prot_P34227  (cytoplasm)
   Genes: PRX1

2202. draw_prot_P34756
   257.417 prot_pool => prot_P34756  (cytoplasm)
   Genes: FAB1

2203. draw_prot_P34760
   21.5894 prot_pool => prot_P34760  (cytoplasm)
   Genes: TSA1

2204. draw_prot_P35172
   89.6783 prot_pool => prot_P35172  (cytoplasm)
   Genes: NTH2

2205. draw_prot_P35196
   32.6933 prot_pool => prot_P35196  (cytoplasm)
   Genes: RER2

2206. draw_prot_P35202
   36.6156 prot_pool => prot_P35202  (cytoplasm)
   Genes: THI80

2207. draw_prot_P35206
   45.4417 prot_pool => prot_P35206  (cytoplasm)
   Genes: CSG2

2208. draw_prot_P35497
   38.1651 prot_pool => prot_P35497  (cytoplasm)
   Genes: SOR1

2209. D-Iditol:NAD+ 2-oxidoreductase (No2)
   4.9692e-07 prot_P35497 + pmet_r_4221 => H+ + L-sorbose + NADH  (cytoplasm)
   Genes: SOR1

2210. L-sorbose transport (reversible)
   L-sorbose [cytoplasm] => L-sorbose [extracellular]
   Genes: HXT15 or HXT7 or HXT6 or HXT3 or HXT13 or HXT10 or HXT4 or HXT1 or HXT5 or HXT8 or HXT9 or HXT16 or GAL2 or HXT2 or HXT17 or HXT11

2211. L-sorbose transport
   L-sorbose [extracellular] => L-sorbose [cytoplasm]
   Genes: HXT15 or HXT7 or HXT6 or HXT3 or HXT13 or HXT10 or HXT4 or HXT1 or HXT5 or HXT8 or HXT9 or HXT16 or GAL2 or HXT2 or HXT17 or HXT11

2212. D-Iditol:NAD+ 2-oxidoreductase (reversible) (arm)
   H+ + L-sorbose + NADH => pmet_r_4221_REV  (cytoplasm)
   Genes: SOR2 or SOR1 or XYL2

2213. D-Iditol:NAD+ 2-oxidoreductase (reversible) (No1)
   4.9692e-07 prot_Q07786 + pmet_r_4221_REV => NAD + L-iditol  (cytoplasm)
   Genes: SOR2

2214. D-Iditol:NAD+ 2-oxidoreductase (arm)
   NAD + L-iditol => pmet_r_4221  (cytoplasm)
   Genes: SOR2 or SOR1 or XYL2

2215. D-Iditol:NAD+ 2-oxidoreductase (No1)
   4.9692e-07 prot_Q07786 + pmet_r_4221 => H+ + L-sorbose + NADH  (cytoplasm)
   Genes: SOR2

2216. D-Iditol:NAD+ 2-oxidoreductase (No3)
   1.5873e-05 prot_Q07993 + pmet_r_4221 => H+ + L-sorbose + NADH  (cytoplasm)
   Genes: XYL2

2217. D-Iditol:NAD+ 2-oxidoreductase (reversible) (No2)
   4.9692e-07 prot_P35497 + pmet_r_4221_REV => NAD + L-iditol  (cytoplasm)
   Genes: SOR1

2218. D-Iditol:NAD+ 2-oxidoreductase (reversible) (No3)
   1.5873e-05 prot_Q07993 + pmet_r_4221_REV => NAD + L-iditol  (cytoplasm)
   Genes: XYL2

2219. draw_prot_P35731
   31.1837 prot_pool => prot_P35731  (cytoplasm)
   Genes: OAR1

2220. draw_prot_P35842
   52.7571 prot_pool => prot_P35842  (cytoplasm)
   Genes: PHO11

2221. draw_prot_P36001
   48.143 prot_pool => prot_P36001  (cytoplasm)
   Genes: RMA1

2222. draw_prot_P36007
   34.8987 prot_pool => prot_P36007  (cytoplasm)
   Genes: SRY1

2223. draw_prot_P36010
   17.1665 prot_pool => prot_P36010  (cytoplasm)
   Genes: YNK1

2224. draw_prot_P36013
   74.3753 prot_pool => prot_P36013  (cytoplasm)
   Genes: MAE1

2225. draw_prot_P36014
   19.4842 prot_pool => prot_P36014  (cytoplasm)
   Genes: GPX1

2226. draw_prot_P36033
   80.0712 prot_pool => prot_P36033  (cytoplasm)
   Genes: FRE2

2227. draw_prot_P36051
   105.692 prot_pool => prot_P36051  (cytoplasm)
   Genes: MCD4

2228. draw_prot_P36060
   34.1375 prot_pool => prot_P36060  (cytoplasm)
   Genes: MCR1

2229. NADH-cytochrome b5 reductase 1 (EC 1.6.2.2) (Microsomal cytochrome b reductase) (P35) (No2)
   pmet_r_4197 [mitochondrion] + 2.5253e-07 prot_P36060 [cytoplasm] => H+ [mitochondrion] + NAD [mitochondrion] + 2 Ferrocytochrome b5 [mitochondrion]
   Genes: MCR1

2230. NADH-cytochrome b5 reductase 1 (EC 1.6.2.2) (Microsomal cytochrome b reductase) (P35) (reversible) (arm)
   H+ + NAD + 2 Ferrocytochrome b5 => pmet_r_4197_REV  (mitochondrion)
   Genes: CBR1 or MCR1 or PGA3

2231. NADH-cytochrome b5 reductase 1 (EC 1.6.2.2) (Microsomal cytochrome b reductase) (P35) (reversible) (No1)
   1.3889e-06 prot_P38626 [cytoplasm] + pmet_r_4197_REV [mitochondrion] => NADH [mitochondrion] + 2 Ferricytochrome b5 [mitochondrion]
   Genes: CBR1

2232. NADH-cytochrome b5 reductase 1 (EC 1.6.2.2) (Microsomal cytochrome b reductase) (P35) (arm)
   NADH + 2 Ferricytochrome b5 => pmet_r_4197  (mitochondrion)
   Genes: CBR1 or MCR1 or PGA3

2233. NADH-cytochrome b5 reductase 1 (EC 1.6.2.2) (Microsomal cytochrome b reductase) (P35) (No1)
   2.5253e-07 prot_P38626 [cytoplasm] + pmet_r_4197 [mitochondrion] => H+ [mitochondrion] + NAD [mitochondrion] + 2 Ferrocytochrome b5 [mitochondrion]
   Genes: CBR1

2234. NADH-cytochrome b5 reductase 1 (EC 1.6.2.2) (Microsomal cytochrome b reductase) (P35) (No3)
   2.5253e-07 prot_Q12746 [cytoplasm] + pmet_r_4197 [mitochondrion] => H+ [mitochondrion] + NAD [mitochondrion] + 2 Ferrocytochrome b5 [mitochondrion]
   Genes: PGA3

2235. NADH-cytochrome b5 reductase 1 (EC 1.6.2.2) (Microsomal cytochrome b reductase) (P35) (reversible) (No2)
   1.3889e-06 prot_P36060 [cytoplasm] + pmet_r_4197_REV [mitochondrion] => NADH [mitochondrion] + 2 Ferricytochrome b5 [mitochondrion]
   Genes: MCR1

2236. NADH-cytochrome b5 reductase 1 (EC 1.6.2.2) (Microsomal cytochrome b reductase) (P35) (reversible) (No3)
   1.3889e-06 prot_Q12746 [cytoplasm] + pmet_r_4197_REV [mitochondrion] => NADH [mitochondrion] + 2 Ferricytochrome b5 [mitochondrion]
   Genes: PGA3

2237. draw_prot_P36088
   19.734 prot_pool => prot_P36088  (cytoplasm)
   Genes: YKL069W

2238. draw_prot_P36107
   45.1929 prot_pool => prot_P36107  (cytoplasm)
   Genes: AUR1

2239. IPC synthase (PI (1-16:0, 2-16:1) ceramide-1 (C24)) (No1)
   ceramide-1 (C24) [Golgi] + 1-phosphatidyl-1D-myo-inositol (1-16:0, 2-16:1) [Golgi membrane] + 2.8144e-07 prot_P36107 [cytoplasm] + 2.8144e-07 prot_Q06346 [cytoplasm] => inositol-P-ceramide A (C24) [Golgi] + diglyceride (1-16:0, 2-16:1) [Golgi membrane]
   Genes: KEI1 and AUR1

2240. inositol-P-ceramide A (C24) [Golgi] SLIME rxn
   inositol-P-ceramide A (C24) [Golgi] => 0.894264 inositol-P-ceramide backbone [Golgi] + 0.284483 C18:0 chain [cytoplasm] + 0.368644 C24:0 chain [cytoplasm]
   Note: NOTES: pseudo-reaction part of the SLIMEr formalism (PR #112); units in mg/gDWh

2241. inositol-P-ceramide transport
   inositol-P-ceramide backbone [Golgi] => inositol-P-ceramide backbone [cytoplasm]
   Note: NOTES: pseudo-reaction part of the SLIMEr formalism (PR #112); units in mg/gDWh

2242. IPC transport
   inositol-P-ceramide A (C24) [Golgi] => inositol-P-ceramide A (C24) [endoplasmic reticulum]

2243. IPC transport (reversible)
   inositol-P-ceramide A (C24) [endoplasmic reticulum] => inositol-P-ceramide A (C24) [Golgi]

2244. IPC synthase (PI (1-16:1, 2-16:1) ceramide-1 (C24)) (No1)
   ceramide-1 (C24) [Golgi] + 1-phosphatidyl-1D-myo-inositol (1-16:1, 2-16:1) [Golgi membrane] + 2.8144e-07 prot_P36107 [cytoplasm] + 2.8144e-07 prot_Q06346 [cytoplasm] => inositol-P-ceramide A (C24) [Golgi] + diglyceride (1-16:1, 2-16:1) [Golgi membrane]
   Genes: KEI1 and AUR1

2245. IPC synthase (PI (1-18:0, 2-16:1) ceramide-1 (C24)) (No1)
   ceramide-1 (C24) [Golgi] + 1-phosphatidyl-1D-myo-inositol (1-18:0, 2-16:1) [Golgi membrane] + 2.8144e-07 prot_P36107 [cytoplasm] + 2.8144e-07 prot_Q06346 [cytoplasm] => inositol-P-ceramide A (C24) [Golgi] + diglyceride (1-18:0, 2-16:1) [Golgi membrane]
   Genes: KEI1 and AUR1

2246. IPC synthase (PI (1-18:1, 2-16:1) ceramide-1 (C24)) (No1)
   ceramide-1 (C24) [Golgi] + 1-phosphatidyl-1D-myo-inositol (1-18:1, 2-16:1) [Golgi membrane] + 2.8144e-07 prot_P36107 [cytoplasm] + 2.8144e-07 prot_Q06346 [cytoplasm] => inositol-P-ceramide A (C24) [Golgi] + diglyceride (1-18:1, 2-16:1) [Golgi membrane]
   Genes: KEI1 and AUR1

2247. IPC synthase (PI (1-16:0, 2-18:1) ceramide-1 (C24)) (No1)
   ceramide-1 (C24) [Golgi] + 1-phosphatidyl-1D-myo-inositol (1-16:0, 2-18:1) [Golgi membrane] + 2.8144e-07 prot_P36107 [cytoplasm] + 2.8144e-07 prot_Q06346 [cytoplasm] => inositol-P-ceramide A (C24) [Golgi] + diglyceride (1-16:0, 2-18:1) [Golgi membrane]
   Genes: KEI1 and AUR1

2248. IPC synthase (PI (1-16:1, 2-18:1) ceramide-1 (C24)) (No1)
   ceramide-1 (C24) [Golgi] + 1-phosphatidyl-1D-myo-inositol (1-16:1, 2-18:1) [Golgi membrane] + 2.8144e-07 prot_P36107 [cytoplasm] + 2.8144e-07 prot_Q06346 [cytoplasm] => inositol-P-ceramide A (C24) [Golgi] + diglyceride (1-16:1, 2-18:1) [Golgi membrane]
   Genes: KEI1 and AUR1

2249. IPC synthase (PI (1-18:0, 2-18:1) ceramide-1 (C24)) (No1)
   ceramide-1 (C24) [Golgi] + 1-phosphatidyl-1D-myo-inositol (1-18:0, 2-18:1) [Golgi membrane] + 2.8144e-07 prot_P36107 [cytoplasm] + 2.8144e-07 prot_Q06346 [cytoplasm] => inositol-P-ceramide A (C24) [Golgi] + diglyceride (1-18:0, 2-18:1) [Golgi membrane]
   Genes: KEI1 and AUR1

2250. IPC synthase (PI (1-18:1, 2-18:1) ceramide-1 (C24)) (No1)
   ceramide-1 (C24) [Golgi] + 1-phosphatidyl-1D-myo-inositol (1-18:1, 2-18:1) [Golgi membrane] + 2.8144e-07 prot_P36107 [cytoplasm] + 2.8144e-07 prot_Q06346 [cytoplasm] => inositol-P-ceramide A (C24) [Golgi] + diglyceride (1-18:1, 2-18:1) [Golgi membrane]
   Genes: KEI1 and AUR1

2251. IPC synthase (PI (1-16:0, 2-16:1) ceramide-1 (C26)) (No1)
   ceramide-1 (C26) [Golgi] + 1-phosphatidyl-1D-myo-inositol (1-16:0, 2-16:1) [Golgi membrane] + 2.8144e-07 prot_P36107 [cytoplasm] + 2.8144e-07 prot_Q06346 [cytoplasm] => inositol-P-ceramide A (C26) [Golgi] + diglyceride (1-16:0, 2-16:1) [Golgi membrane]
   Genes: KEI1 and AUR1

2252. inositol-P-ceramide A (C26) [Golgi] SLIME rxn
   inositol-P-ceramide A (C26) [Golgi] => 0.922318 inositol-P-ceramide backbone [Golgi] + 0.284483 C18:0 chain [cytoplasm] + 0.396698 C26:0 chain [cytoplasm]
   Note: NOTES: pseudo-reaction part of the SLIMEr formalism (PR #112); units in mg/gDWh

2253. IPC transport
   inositol-P-ceramide A (C26) [Golgi] => inositol-P-ceramide A (C26) [endoplasmic reticulum]

2254. IPC transport (reversible)
   inositol-P-ceramide A (C26) [endoplasmic reticulum] => inositol-P-ceramide A (C26) [Golgi]

2255. IPC synthase (PI (1-16:1, 2-16:1) ceramide-1 (C26)) (No1)
   ceramide-1 (C26) [Golgi] + 1-phosphatidyl-1D-myo-inositol (1-16:1, 2-16:1) [Golgi membrane] + 2.8144e-07 prot_P36107 [cytoplasm] + 2.8144e-07 prot_Q06346 [cytoplasm] => inositol-P-ceramide A (C26) [Golgi] + diglyceride (1-16:1, 2-16:1) [Golgi membrane]
   Genes: KEI1 and AUR1

2256. IPC synthase (PI (1-18:0, 2-16:1) ceramide-1 (C26)) (No1)
   ceramide-1 (C26) [Golgi] + 1-phosphatidyl-1D-myo-inositol (1-18:0, 2-16:1) [Golgi membrane] + 2.8144e-07 prot_P36107 [cytoplasm] + 2.8144e-07 prot_Q06346 [cytoplasm] => inositol-P-ceramide A (C26) [Golgi] + diglyceride (1-18:0, 2-16:1) [Golgi membrane]
   Genes: KEI1 and AUR1

2257. IPC synthase (PI (1-18:1, 2-16:1) ceramide-1 (C26)) (No1)
   ceramide-1 (C26) [Golgi] + 1-phosphatidyl-1D-myo-inositol (1-18:1, 2-16:1) [Golgi membrane] + 2.8144e-07 prot_P36107 [cytoplasm] + 2.8144e-07 prot_Q06346 [cytoplasm] => inositol-P-ceramide A (C26) [Golgi] + diglyceride (1-18:1, 2-16:1) [Golgi membrane]
   Genes: KEI1 and AUR1

2258. IPC synthase (PI (1-16:0, 2-18:1) ceramide-1 (C26)) (No1)
   ceramide-1 (C26) [Golgi] + 1-phosphatidyl-1D-myo-inositol (1-16:0, 2-18:1) [Golgi membrane] + 2.8144e-07 prot_P36107 [cytoplasm] + 2.8144e-07 prot_Q06346 [cytoplasm] => inositol-P-ceramide A (C26) [Golgi] + diglyceride (1-16:0, 2-18:1) [Golgi membrane]
   Genes: KEI1 and AUR1

2259. IPC synthase (PI (1-16:1, 2-18:1) ceramide-1 (C26)) (No1)
   ceramide-1 (C26) [Golgi] + 1-phosphatidyl-1D-myo-inositol (1-16:1, 2-18:1) [Golgi membrane] + 2.8144e-07 prot_P36107 [cytoplasm] + 2.8144e-07 prot_Q06346 [cytoplasm] => inositol-P-ceramide A (C26) [Golgi] + diglyceride (1-16:1, 2-18:1) [Golgi membrane]
   Genes: KEI1 and AUR1

2260. IPC synthase (PI (1-18:0, 2-18:1) ceramide-1 (C26)) (No1)
   ceramide-1 (C26) [Golgi] + 1-phosphatidyl-1D-myo-inositol (1-18:0, 2-18:1) [Golgi membrane] + 2.8144e-07 prot_P36107 [cytoplasm] + 2.8144e-07 prot_Q06346 [cytoplasm] => inositol-P-ceramide A (C26) [Golgi] + diglyceride (1-18:0, 2-18:1) [Golgi membrane]
   Genes: KEI1 and AUR1

2261. IPC synthase (PI (1-18:1, 2-18:1) ceramide-1 (C26)) (No1)
   ceramide-1 (C26) [Golgi] + 1-phosphatidyl-1D-myo-inositol (1-18:1, 2-18:1) [Golgi membrane] + 2.8144e-07 prot_P36107 [cytoplasm] + 2.8144e-07 prot_Q06346 [cytoplasm] => inositol-P-ceramide A (C26) [Golgi] + diglyceride (1-18:1, 2-18:1) [Golgi membrane]
   Genes: KEI1 and AUR1

2262. IPC synthase (PI (1-16:0, 2-16:1) ceramide-2' (C24)) (No1)
   ceramide-2' (C24) [Golgi] + 1-phosphatidyl-1D-myo-inositol (1-16:0, 2-16:1) [Golgi membrane] + 2.8144e-07 prot_P36107 [cytoplasm] + 2.8144e-07 prot_Q06346 [cytoplasm] => inositol-P-ceramide B' (C24) [Golgi] + diglyceride (1-16:0, 2-16:1) [Golgi membrane]
   Genes: KEI1 and AUR1

2263. inositol-P-ceramide B' (C24) [Golgi] SLIME rxn
   inositol-P-ceramide B' (C24) [Golgi] => 0.910264 inositol-P-ceramide backbone [Golgi] + 0.284483 C18:0 chain [cytoplasm] + 0.368644 C24:0 chain [cytoplasm]
   Note: NOTES: pseudo-reaction part of the SLIMEr formalism (PR #112); units in mg/gDWh

2264. IPC transport
   inositol-P-ceramide B' (C24) [Golgi] => inositol-P-ceramide B' (C24) [endoplasmic reticulum]

2265. IPC transport (reversible)
   inositol-P-ceramide B' (C24) [endoplasmic reticulum] => inositol-P-ceramide B' (C24) [Golgi]

2266. IPC synthase (PI (1-16:1, 2-16:1) ceramide-2' (C24)) (No1)
   ceramide-2' (C24) [Golgi] + 1-phosphatidyl-1D-myo-inositol (1-16:1, 2-16:1) [Golgi membrane] + 2.8144e-07 prot_P36107 [cytoplasm] + 2.8144e-07 prot_Q06346 [cytoplasm] => inositol-P-ceramide B' (C24) [Golgi] + diglyceride (1-16:1, 2-16:1) [Golgi membrane]
   Genes: KEI1 and AUR1

2267. IPC synthase (PI (1-18:0, 2-16:1) ceramide-2' (C24)) (No1)
   ceramide-2' (C24) [Golgi] + 1-phosphatidyl-1D-myo-inositol (1-18:0, 2-16:1) [Golgi membrane] + 2.8144e-07 prot_P36107 [cytoplasm] + 2.8144e-07 prot_Q06346 [cytoplasm] => inositol-P-ceramide B' (C24) [Golgi] + diglyceride (1-18:0, 2-16:1) [Golgi membrane]
   Genes: KEI1 and AUR1

2268. IPC synthase (PI (1-18:1, 2-16:1) ceramide-2' (C24)) (No1)
   ceramide-2' (C24) [Golgi] + 1-phosphatidyl-1D-myo-inositol (1-18:1, 2-16:1) [Golgi membrane] + 2.8144e-07 prot_P36107 [cytoplasm] + 2.8144e-07 prot_Q06346 [cytoplasm] => inositol-P-ceramide B' (C24) [Golgi] + diglyceride (1-18:1, 2-16:1) [Golgi membrane]
   Genes: KEI1 and AUR1

2269. IPC synthase (PI (1-16:0, 2-18:1) ceramide-2' (C24)) (No1)
   ceramide-2' (C24) [Golgi] + 1-phosphatidyl-1D-myo-inositol (1-16:0, 2-18:1) [Golgi membrane] + 2.8144e-07 prot_P36107 [cytoplasm] + 2.8144e-07 prot_Q06346 [cytoplasm] => inositol-P-ceramide B' (C24) [Golgi] + diglyceride (1-16:0, 2-18:1) [Golgi membrane]
   Genes: KEI1 and AUR1

2270. IPC synthase (PI (1-16:1, 2-18:1) ceramide-2' (C24)) (No1)
   ceramide-2' (C24) [Golgi] + 1-phosphatidyl-1D-myo-inositol (1-16:1, 2-18:1) [Golgi membrane] + 2.8144e-07 prot_P36107 [cytoplasm] + 2.8144e-07 prot_Q06346 [cytoplasm] => inositol-P-ceramide B' (C24) [Golgi] + diglyceride (1-16:1, 2-18:1) [Golgi membrane]
   Genes: KEI1 and AUR1

2271. IPC synthase (PI (1-18:0, 2-18:1) ceramide-2' (C24)) (No1)
   ceramide-2' (C24) [Golgi] + 1-phosphatidyl-1D-myo-inositol (1-18:0, 2-18:1) [Golgi membrane] + 2.8144e-07 prot_P36107 [cytoplasm] + 2.8144e-07 prot_Q06346 [cytoplasm] => inositol-P-ceramide B' (C24) [Golgi] + diglyceride (1-18:0, 2-18:1) [Golgi membrane]
   Genes: KEI1 and AUR1

2272. IPC synthase (PI (1-18:1, 2-18:1) ceramide-2' (C24)) (No1)
   ceramide-2' (C24) [Golgi] + 1-phosphatidyl-1D-myo-inositol (1-18:1, 2-18:1) [Golgi membrane] + 2.8144e-07 prot_P36107 [cytoplasm] + 2.8144e-07 prot_Q06346 [cytoplasm] => inositol-P-ceramide B' (C24) [Golgi] + diglyceride (1-18:1, 2-18:1) [Golgi membrane]
   Genes: KEI1 and AUR1

2273. IPC synthase (PI (1-16:0, 2-16:1) ceramide-2' (C26)) (No1)
   ceramide-2' (C26) [Golgi] + 1-phosphatidyl-1D-myo-inositol (1-16:0, 2-16:1) [Golgi membrane] + 2.8144e-07 prot_P36107 [cytoplasm] + 2.8144e-07 prot_Q06346 [cytoplasm] => inositol-P-ceramide B' (C26) [Golgi] + diglyceride (1-16:0, 2-16:1) [Golgi membrane]
   Genes: KEI1 and AUR1

2274. inositol-P-ceramide B' (C26) [Golgi] SLIME rxn
   inositol-P-ceramide B' (C26) [Golgi] => 0.938317 inositol-P-ceramide backbone [Golgi] + 0.284483 C18:0 chain [cytoplasm] + 0.396698 C26:0 chain [cytoplasm]
   Note: NOTES: pseudo-reaction part of the SLIMEr formalism (PR #112); units in mg/gDWh

2275. IPC transport
   inositol-P-ceramide B' (C26) [Golgi] => inositol-P-ceramide B' (C26) [endoplasmic reticulum]

2276. IPC transport (reversible)
   inositol-P-ceramide B' (C26) [endoplasmic reticulum] => inositol-P-ceramide B' (C26) [Golgi]

2277. IPC synthase (PI (1-16:1, 2-16:1) ceramide-2' (C26)) (No1)
   ceramide-2' (C26) [Golgi] + 1-phosphatidyl-1D-myo-inositol (1-16:1, 2-16:1) [Golgi membrane] + 2.8144e-07 prot_P36107 [cytoplasm] + 2.8144e-07 prot_Q06346 [cytoplasm] => inositol-P-ceramide B' (C26) [Golgi] + diglyceride (1-16:1, 2-16:1) [Golgi membrane]
   Genes: KEI1 and AUR1

2278. IPC synthase (PI (1-18:0, 2-16:1) ceramide-2' (C26)) (No1)
   ceramide-2' (C26) [Golgi] + 1-phosphatidyl-1D-myo-inositol (1-18:0, 2-16:1) [Golgi membrane] + 2.8144e-07 prot_P36107 [cytoplasm] + 2.8144e-07 prot_Q06346 [cytoplasm] => inositol-P-ceramide B' (C26) [Golgi] + diglyceride (1-18:0, 2-16:1) [Golgi membrane]
   Genes: KEI1 and AUR1

2279. IPC synthase (PI (1-18:1, 2-16:1) ceramide-2' (C26)) (No1)
   ceramide-2' (C26) [Golgi] + 1-phosphatidyl-1D-myo-inositol (1-18:1, 2-16:1) [Golgi membrane] + 2.8144e-07 prot_P36107 [cytoplasm] + 2.8144e-07 prot_Q06346 [cytoplasm] => inositol-P-ceramide B' (C26) [Golgi] + diglyceride (1-18:1, 2-16:1) [Golgi membrane]
   Genes: KEI1 and AUR1

2280. IPC synthase (PI (1-16:0, 2-18:1) ceramide-2' (C26)) (No1)
   ceramide-2' (C26) [Golgi] + 1-phosphatidyl-1D-myo-inositol (1-16:0, 2-18:1) [Golgi membrane] + 2.8144e-07 prot_P36107 [cytoplasm] + 2.8144e-07 prot_Q06346 [cytoplasm] => inositol-P-ceramide B' (C26) [Golgi] + diglyceride (1-16:0, 2-18:1) [Golgi membrane]
   Genes: KEI1 and AUR1

2281. IPC synthase (PI (1-16:1, 2-18:1) ceramide-2' (C26)) (No1)
   ceramide-2' (C26) [Golgi] + 1-phosphatidyl-1D-myo-inositol (1-16:1, 2-18:1) [Golgi membrane] + 2.8144e-07 prot_P36107 [cytoplasm] + 2.8144e-07 prot_Q06346 [cytoplasm] => inositol-P-ceramide B' (C26) [Golgi] + diglyceride (1-16:1, 2-18:1) [Golgi membrane]
   Genes: KEI1 and AUR1

2282. IPC synthase (PI (1-18:0, 2-18:1) ceramide-2' (C26)) (No1)
   ceramide-2' (C26) [Golgi] + 1-phosphatidyl-1D-myo-inositol (1-18:0, 2-18:1) [Golgi membrane] + 2.8144e-07 prot_P36107 [cytoplasm] + 2.8144e-07 prot_Q06346 [cytoplasm] => inositol-P-ceramide B' (C26) [Golgi] + diglyceride (1-18:0, 2-18:1) [Golgi membrane]
   Genes: KEI1 and AUR1

2283. IPC synthase (PI (1-18:1, 2-18:1) ceramide-2' (C26)) (No1)
   ceramide-2' (C26) [Golgi] + 1-phosphatidyl-1D-myo-inositol (1-18:1, 2-18:1) [Golgi membrane] + 2.8144e-07 prot_P36107 [cytoplasm] + 2.8144e-07 prot_Q06346 [cytoplasm] => inositol-P-ceramide B' (C26) [Golgi] + diglyceride (1-18:1, 2-18:1) [Golgi membrane]
   Genes: KEI1 and AUR1

2284. IPC synthase (PI (1-16:0, 2-16:1) ceramide-2 (C24)) (No1)
   ceramide-2 (C24) [Golgi] + 1-phosphatidyl-1D-myo-inositol (1-16:0, 2-16:1) [Golgi membrane] + 2.8144e-07 prot_P36107 [cytoplasm] + 2.8144e-07 prot_Q06346 [cytoplasm] => inositol-P-ceramide B (C24) [Golgi] + diglyceride (1-16:0, 2-16:1) [Golgi membrane]
   Genes: KEI1 and AUR1

2285. inositol-P-ceramide B (C24) [Golgi] SLIME rxn
   inositol-P-ceramide B (C24) [Golgi] => 0.910264 inositol-P-ceramide backbone [Golgi] + 0.284483 C18:0 chain [cytoplasm] + 0.368644 C24:0 chain [cytoplasm]
   Note: NOTES: pseudo-reaction part of the SLIMEr formalism (PR #112); units in mg/gDWh

2286. IPC transport
   inositol-P-ceramide B (C24) [Golgi] => inositol-P-ceramide B (C24) [endoplasmic reticulum]

2287. IPC transport (reversible)
   inositol-P-ceramide B (C24) [endoplasmic reticulum] => inositol-P-ceramide B (C24) [Golgi]

2288. IPC synthase (PI (1-16:1, 2-16:1) ceramide-2 (C24)) (No1)
   ceramide-2 (C24) [Golgi] + 1-phosphatidyl-1D-myo-inositol (1-16:1, 2-16:1) [Golgi membrane] + 2.8144e-07 prot_P36107 [cytoplasm] + 2.8144e-07 prot_Q06346 [cytoplasm] => inositol-P-ceramide B (C24) [Golgi] + diglyceride (1-16:1, 2-16:1) [Golgi membrane]
   Genes: KEI1 and AUR1

2289. IPC synthase (PI (1-18:0, 2-16:1) ceramide-2 (C24)) (No1)
   ceramide-2 (C24) [Golgi] + 1-phosphatidyl-1D-myo-inositol (1-18:0, 2-16:1) [Golgi membrane] + 2.8144e-07 prot_P36107 [cytoplasm] + 2.8144e-07 prot_Q06346 [cytoplasm] => inositol-P-ceramide B (C24) [Golgi] + diglyceride (1-18:0, 2-16:1) [Golgi membrane]
   Genes: KEI1 and AUR1

2290. IPC synthase (PI (1-18:1, 2-16:1) ceramide-2 (C24)) (No1)
   ceramide-2 (C24) [Golgi] + 1-phosphatidyl-1D-myo-inositol (1-18:1, 2-16:1) [Golgi membrane] + 2.8144e-07 prot_P36107 [cytoplasm] + 2.8144e-07 prot_Q06346 [cytoplasm] => inositol-P-ceramide B (C24) [Golgi] + diglyceride (1-18:1, 2-16:1) [Golgi membrane]
   Genes: KEI1 and AUR1

2291. IPC synthase (PI (1-16:0, 2-18:1) ceramide-2 (C24)) (No1)
   ceramide-2 (C24) [Golgi] + 1-phosphatidyl-1D-myo-inositol (1-16:0, 2-18:1) [Golgi membrane] + 2.8144e-07 prot_P36107 [cytoplasm] + 2.8144e-07 prot_Q06346 [cytoplasm] => inositol-P-ceramide B (C24) [Golgi] + diglyceride (1-16:0, 2-18:1) [Golgi membrane]
   Genes: KEI1 and AUR1

2292. IPC synthase (PI (1-16:1, 2-18:1) ceramide-2 (C24)) (No1)
   ceramide-2 (C24) [Golgi] + 1-phosphatidyl-1D-myo-inositol (1-16:1, 2-18:1) [Golgi membrane] + 2.8144e-07 prot_P36107 [cytoplasm] + 2.8144e-07 prot_Q06346 [cytoplasm] => inositol-P-ceramide B (C24) [Golgi] + diglyceride (1-16:1, 2-18:1) [Golgi membrane]
   Genes: KEI1 and AUR1

2293. IPC synthase (PI (1-18:0, 2-18:1) ceramide-2 (C24)) (No1)
   ceramide-2 (C24) [Golgi] + 1-phosphatidyl-1D-myo-inositol (1-18:0, 2-18:1) [Golgi membrane] + 2.8144e-07 prot_P36107 [cytoplasm] + 2.8144e-07 prot_Q06346 [cytoplasm] => inositol-P-ceramide B (C24) [Golgi] + diglyceride (1-18:0, 2-18:1) [Golgi membrane]
   Genes: KEI1 and AUR1

2294. IPC synthase (PI (1-18:1, 2-18:1) ceramide-2 (C24)) (No1)
   ceramide-2 (C24) [Golgi] + 1-phosphatidyl-1D-myo-inositol (1-18:1, 2-18:1) [Golgi membrane] + 2.8144e-07 prot_P36107 [cytoplasm] + 2.8144e-07 prot_Q06346 [cytoplasm] => inositol-P-ceramide B (C24) [Golgi] + diglyceride (1-18:1, 2-18:1) [Golgi membrane]
   Genes: KEI1 and AUR1

2295. IPC synthase (PI (1-16:0, 2-16:1) ceramide-2 (C26)) (No1)
   ceramide-2 (C26) [Golgi] + 1-phosphatidyl-1D-myo-inositol (1-16:0, 2-16:1) [Golgi membrane] + 2.8144e-07 prot_P36107 [cytoplasm] + 2.8144e-07 prot_Q06346 [cytoplasm] => inositol-P-ceramide B (C26) [Golgi] + diglyceride (1-16:0, 2-16:1) [Golgi membrane]
   Genes: KEI1 and AUR1

2296. inositol-P-ceramide B (C26) [Golgi] SLIME rxn
   inositol-P-ceramide B (C26) [Golgi] => 0.938317 inositol-P-ceramide backbone [Golgi] + 0.284483 C18:0 chain [cytoplasm] + 0.396698 C26:0 chain [cytoplasm]
   Note: NOTES: pseudo-reaction part of the SLIMEr formalism (PR #112); units in mg/gDWh

2297. IPC transport
   inositol-P-ceramide B (C26) [Golgi] => inositol-P-ceramide B (C26) [endoplasmic reticulum]

2298. IPC transport (reversible)
   inositol-P-ceramide B (C26) [endoplasmic reticulum] => inositol-P-ceramide B (C26) [Golgi]

2299. IPC synthase (PI (1-16:1, 2-16:1) ceramide-2 (C26)) (No1)
   ceramide-2 (C26) [Golgi] + 1-phosphatidyl-1D-myo-inositol (1-16:1, 2-16:1) [Golgi membrane] + 2.8144e-07 prot_P36107 [cytoplasm] + 2.8144e-07 prot_Q06346 [cytoplasm] => inositol-P-ceramide B (C26) [Golgi] + diglyceride (1-16:1, 2-16:1) [Golgi membrane]
   Genes: KEI1 and AUR1

2300. IPC synthase (PI (1-18:0, 2-16:1) ceramide-2 (C26)) (No1)
   ceramide-2 (C26) [Golgi] + 1-phosphatidyl-1D-myo-inositol (1-18:0, 2-16:1) [Golgi membrane] + 2.8144e-07 prot_P36107 [cytoplasm] + 2.8144e-07 prot_Q06346 [cytoplasm] => inositol-P-ceramide B (C26) [Golgi] + diglyceride (1-18:0, 2-16:1) [Golgi membrane]
   Genes: KEI1 and AUR1

2301. IPC synthase (PI (1-18:1, 2-16:1) ceramide-2 (C26)) (No1)
   ceramide-2 (C26) [Golgi] + 1-phosphatidyl-1D-myo-inositol (1-18:1, 2-16:1) [Golgi membrane] + 2.8144e-07 prot_P36107 [cytoplasm] + 2.8144e-07 prot_Q06346 [cytoplasm] => inositol-P-ceramide B (C26) [Golgi] + diglyceride (1-18:1, 2-16:1) [Golgi membrane]
   Genes: KEI1 and AUR1

2302. IPC synthase (PI (1-16:0, 2-18:1) ceramide-2 (C26)) (No1)
   ceramide-2 (C26) [Golgi] + 1-phosphatidyl-1D-myo-inositol (1-16:0, 2-18:1) [Golgi membrane] + 2.8144e-07 prot_P36107 [cytoplasm] + 2.8144e-07 prot_Q06346 [cytoplasm] => inositol-P-ceramide B (C26) [Golgi] + diglyceride (1-16:0, 2-18:1) [Golgi membrane]
   Genes: KEI1 and AUR1

2303. IPC synthase (PI (1-16:1, 2-18:1) ceramide-2 (C26)) (No1)
   ceramide-2 (C26) [Golgi] + 1-phosphatidyl-1D-myo-inositol (1-16:1, 2-18:1) [Golgi membrane] + 2.8144e-07 prot_P36107 [cytoplasm] + 2.8144e-07 prot_Q06346 [cytoplasm] => inositol-P-ceramide B (C26) [Golgi] + diglyceride (1-16:1, 2-18:1) [Golgi membrane]
   Genes: KEI1 and AUR1

2304. IPC synthase (PI (1-18:0, 2-18:1) ceramide-2 (C26)) (No1)
   ceramide-2 (C26) [Golgi] + 1-phosphatidyl-1D-myo-inositol (1-18:0, 2-18:1) [Golgi membrane] + 2.8144e-07 prot_P36107 [cytoplasm] + 2.8144e-07 prot_Q06346 [cytoplasm] => inositol-P-ceramide B (C26) [Golgi] + diglyceride (1-18:0, 2-18:1) [Golgi membrane]
   Genes: KEI1 and AUR1

2305. IPC synthase (PI (1-18:1, 2-18:1) ceramide-2 (C26)) (No1)
   ceramide-2 (C26) [Golgi] + 1-phosphatidyl-1D-myo-inositol (1-18:1, 2-18:1) [Golgi membrane] + 2.8144e-07 prot_P36107 [cytoplasm] + 2.8144e-07 prot_Q06346 [cytoplasm] => inositol-P-ceramide B (C26) [Golgi] + diglyceride (1-18:1, 2-18:1) [Golgi membrane]
   Genes: KEI1 and AUR1

2306. IPC synthase (PI (1-16:0, 2-16:1) ceramide-3 (C24)) (No1)
   ceramide-3 (C24) [Golgi] + 1-phosphatidyl-1D-myo-inositol (1-16:0, 2-16:1) [Golgi membrane] + 2.8144e-07 prot_P36107 [cytoplasm] + 2.8144e-07 prot_Q06346 [cytoplasm] => inositol-P-ceramide C (C24) [Golgi] + diglyceride (1-16:0, 2-16:1) [Golgi membrane]
   Genes: KEI1 and AUR1

2307. inositol-P-ceramide C (C24) [Golgi] SLIME rxn
   inositol-P-ceramide C (C24) [Golgi] => 0.926263 inositol-P-ceramide backbone [Golgi] + 0.284483 C18:0 chain [cytoplasm] + 0.368644 C24:0 chain [cytoplasm]
   Note: NOTES: pseudo-reaction part of the SLIMEr formalism (PR #112); units in mg/gDWh

2308. IPC transport
   inositol-P-ceramide C (C24) [Golgi] => inositol-P-ceramide C (C24) [endoplasmic reticulum]

2309. IPC transport (reversible)
   inositol-P-ceramide C (C24) [endoplasmic reticulum] => inositol-P-ceramide C (C24) [Golgi]

2310. IPC synthase (PI (1-16:1, 2-16:1) ceramide-3 (C24)) (No1)
   ceramide-3 (C24) [Golgi] + 1-phosphatidyl-1D-myo-inositol (1-16:1, 2-16:1) [Golgi membrane] + 2.8144e-07 prot_P36107 [cytoplasm] + 2.8144e-07 prot_Q06346 [cytoplasm] => inositol-P-ceramide C (C24) [Golgi] + diglyceride (1-16:1, 2-16:1) [Golgi membrane]
   Genes: KEI1 and AUR1

2311. draw_prot_P36126
   195.202 prot_pool => prot_P36126  (cytoplasm)
   Genes: SPO14

2312. draw_prot_P36136
   31.0217 prot_pool => prot_P36136  (cytoplasm)
   Genes: SHB17

2313. draw_prot_P36143
   69.7231 prot_pool => prot_P36143  (cytoplasm)
   Genes: GLG1

2314. draw_prot_P36148
   83.6441 prot_pool => prot_P36148  (cytoplasm)
   Genes: GPT2

2315. draw_prot_P36150
   66.1245 prot_pool => prot_P36150  (cytoplasm)
   Genes: MET1

2316. draw_prot_P36156
   43.2731 prot_pool => prot_P36156  (cytoplasm)
   Genes: ECM4

2317. draw_prot_P36157
   39.8617 prot_pool => prot_P36157  (cytoplasm)
   Genes: MSA2

2318. draw_prot_P36158
   68.2807 prot_pool => prot_P36158  (cytoplasm)
   Genes: VPS501

2319. draw_prot_P36165
   102.716 prot_pool => prot_P36165  (cytoplasm)
   Genes: TGL4

2320. draw_prot_P36421
   44.0194 prot_pool => prot_P36421  (cytoplasm)
   Genes: TYS1

2321. draw_prot_P36973
   19.9857 prot_pool => prot_P36973  (cytoplasm)
   Genes: APT2

2322. draw_prot_P37012
   63.0877 prot_pool => prot_P37012  (cytoplasm)
   Genes: PGM2

2323. draw_prot_P37254
   88.5432 prot_pool => prot_P37254  (cytoplasm)
   Genes: ABZ1

2324. draw_prot_P37263
   17.7381 prot_pool => prot_P37263  (cytoplasm)
   Genes: YCR087C-A

2325. draw_prot_P37291
   52.2179 prot_pool => prot_P37291  (cytoplasm)
   Genes: SHM2

2326. draw_prot_P37292
   53.6859 prot_pool => prot_P37292  (cytoplasm)
   Genes: SHM1

2327. draw_prot_P37293
   32.8041 prot_pool => prot_P37293  (cytoplasm)
   Genes: NAT2

2328. draw_prot_P37296
   101.66 prot_pool => prot_P37296  (cytoplasm)
   Genes: STV1

2329. draw_prot_P37297
   214.605 prot_pool => prot_P37297  (cytoplasm)
   Genes: STT4

2330. draw_prot_P37298
   20.2484 prot_pool => prot_P37298  (cytoplasm)
   Genes: SDH4

2331. draw_prot_P37299
   8.5929 prot_pool => prot_P37299  (cytoplasm)
   Genes: QCR10